Tetrahydrofolate interconversion in Klebsiella indica

Class: One-carbon metabolism. Proteins placed by automatic annotation (unreviewed entries).

Member: glycine hydroxymethyltransferase (EC 2.1.2.1). Genes: glyA (FE839_11955, A0A5R9LHJ6)
  (6R)-5,10-methylene-5,6,7,8-tetrahydrofolate + glycine + H2O = (6S)-5,6,7,8-tetrahydrofolate + L-serine [RHEA:15481]
Member: methylenetetrahydrofolate reductase (NADH) (EC 1.5.1.54); methylenetetrahydrofolate reductase [NAD(P)H] (EC 1.5.1.20). Genes: metF (FE839_21755, A0A5R9LCU3)
  (6S)-5-methyl-5,6,7,8-tetrahydrofolate + NAD(+) = (6R)-5,10-methylene-5,6,7,8-tetrahydrofolate + NADH + H(+) [RHEA:19821]
Member: methenyltetrahydrofolate cyclohydrolase (EC 3.5.4.9); methylenetetrahydrofolate dehydrogenase (NADP(+)) (EC 1.5.1.5). Genes: folD (FE839_00175, A0A5R9LPK2)
  (6R)-5,10-methenyltetrahydrofolate + H2O = (6R)-10-formyltetrahydrofolate + H(+) [RHEA:23700]
  (6R)-5,10-methylene-5,6,7,8-tetrahydrofolate + NADP(+) = (6R)-5,10-methenyltetrahydrofolate + NADPH [RHEA:22812]
